NAD(+) biosynthesis in Brevibacterium picturae

Class: Cofactor biosynthesis. Proteins placed by automatic annotation (unreviewed entries).

Sub-pathway: iminoaspartate from L-aspartate (dehydrogenase route)
Step 1 of 1: aspartate dehydrogenase (EC 1.4.1.21). Genes: nadX (SAMN04489751_2693, A0A1H1UJK8)
  L-aspartate + NAD(+) + H2O = oxaloacetate + NH4(+) + NADH + H(+) [RHEA:11788]
  L-aspartate + NADP(+) + H2O = oxaloacetate + NH4(+) + NADPH + H(+) [RHEA:11784]

Sub-pathway: iminoaspartate from L-aspartate (oxidase route)
Step 1 of 1: L-aspartate oxidase (EC 1.4.3.16). Genes: SAMN04489751_2971 (A0A1H1VD36)
  L-aspartate + O2 = iminosuccinate + H2O2 [RHEA:25876]

Sub-pathway: nicotinate D-ribonucleotide from nicotinate
Step 1 of 1: nicotinate phosphoribosyltransferase (EC 6.3.4.21). Genes: SAMN04489751_0536 (A0A1H1M489)
  5-phospho-alpha-D-ribose 1-diphosphate + nicotinate + ATP + H2O = nicotinate beta-D-ribonucleotide + ADP + phosphate + diphosphate [RHEA:36163]

Sub-pathway: quinolinate from L-kynurenine
Step 2 of 3: kynureninase (EC 3.7.1.3). Genes: kynU (SAMN04489751_2172, A0A1H1SRV4)
  3-hydroxy-L-kynurenine + H2O = 3-hydroxyanthranilate + L-alanine + H(+) [RHEA:25143]
  L-kynurenine + H2O = anthranilate + L-alanine + H(+) [RHEA:16813]

Sub-pathway: quinolinate from iminoaspartate
Step 1 of 1: quinolinate synthase (EC 2.5.1.72). Genes: nadA (SAMN04489751_2972, A0A1H1VCR1)
  iminosuccinate + dihydroxyacetone phosphate = quinolinate + phosphate + 2 H2O + H(+) [RHEA:25888]

Sub-pathway: nicotinate D-ribonucleotide from quinolinate
Step 1 of 1: nicotinate-nucleotide diphosphorylase (carboxylating) (EC 2.4.2.19). Genes: SAMN04489751_2970 (A0A1H1VCI4)
  nicotinate beta-D-ribonucleotide + CO2 + diphosphate = quinolinate + 5-phospho-alpha-D-ribose 1-diphosphate + 2 H(+) [RHEA:12733]

Sub-pathway: deamido-NAD(+) from nicotinate D-ribonucleotide
Step 1 of 1: nicotinate-nucleotide adenylyltransferase (EC 2.7.7.18). Genes: nadD (SAMN04489751_4102, A0A1H1YGL3)
  nicotinate beta-D-ribonucleotide + ATP + H(+) = deamido-NAD(+) + diphosphate [RHEA:22860]

Sub-pathway: NAD(+) from deamido-NAD(+) (ammonia route)
Step 1 of 1: NAD(+) synthase (EC 6.3.1.5). Genes: nadE (SAMN04489751_3752, A0A1H1XKN8)
  deamido-NAD(+) + NH4(+) + ATP = AMP + diphosphate + NAD(+) + H(+) [RHEA:21188]
